Organism: Sphingomonas mucosissima. Proteins placed by automatic annotation (unreviewed entries).

Sub-pathway: L-seryl-tRNA(Sec) from L-serine and tRNA(Sec)
Step 1 of 1: serine--tRNA ligase (EC 6.1.1.11). Genes: serS (SPMU_13160, A0A245ZT93)
  tRNA(Sec) + L-serine + ATP = L-seryl-tRNA(Sec) + AMP + diphosphate + H(+) [RHEA:42580]
  tRNA(Ser) + L-serine + ATP = L-seryl-tRNA(Ser) + AMP + diphosphate + H(+) [RHEA:12292]

Pathway: selenocysteinyl-tRNA(Sec) biosynthesis (aminoacyl-trna biosynthesis) in Sphingomonas mucosissima.
